A KEGG organism pathway
Organism: Desulfolutivibrio sulfodismutans (Prokaryotes > Bacteria > Thermodesulfobacteriota > Desulfolutivibrio)
The steps and any description are KEGG's general ones. This genome's genes are matched to them by orthology.

## Reactions
- L-Tyrosine <=> 3-(4-Hydroxyphenyl)pyruvate. L-Tyrosine + 2-Oxoglutarate <=> 3-(4-Hydroxyphenyl)pyruvate + L-Glutamate (R00734, EC 2.6.1.1, 2.6.1.9). Catalysed by aspartate aminotransferase: GD606_11975; histidinol-phosphate aminotransferase: hisC (GD606_10035), GD606_11775; aspartate aminotransferase: GD606_18220.
- Prephenate => 3-(4-Hydroxyphenyl)pyruvate. Prephenate + NAD+ <=> 3-(4-Hydroxyphenyl)pyruvate + CO2 + NADH + H+ (R01728, EC 1.3.1.12). Catalysed by chorismate mutase / prephenate dehydrogenase: GD606_15895.

This pathway is Novobiocin biosynthesis - Desulfolutivibrio sulfodismutans.
KEGG pathway dsd00401
Class: Metabolism > Biosynthesis of other secondary metabolites
